# PGSC0003DMG400033078 targets

Organism: Solanum tuberosum
Source: PlantRegMap
Method: promoter scan with the factor's binding motif, no further support

Genes with the motif in their promoter (928):
PGSC0003DMG400019731, PGSC0003DMG400041718, PGSC0003DMG400036117, PGSC0003DMG400044883, PGSC0003DMG400019346, PGSC0003DMG400040785, PGSC0003DMG400039678, PGSC0003DMG400018813, PGSC0003DMG400021460, PGSC0003DMG400042279, PGSC0003DMG400014383, PGSC0003DMG400038059, PGSC0003DMG400008941, PGSC0003DMG400019203, PGSC0003DMG400003367, PGSC0003DMG400045955, PGSC0003DMG400026341, PGSC0003DMG400046744, PGSC0003DMG400010840, PGSC0003DMG401020509, PGSC0003DMG400023843, PGSC0003DMG400018456, PGSC0003DMG402023845, PGSC0003DMG400011730, PGSC0003DMG400000210,
PGSC0003DMG400001048, PGSC0003DMG400016833, PGSC0003DMG400005697, PGSC0003DMG400000803, PGSC0003DMG400004851, PGSC0003DMG400046301, PGSC0003DMG400019816, PGSC0003DMG400044484, PGSC0003DMG400045310, PGSC0003DMG400022546, PGSC0003DMG400046712, PGSC0003DMG400035244, PGSC0003DMG400016379, PGSC0003DMG400040384, PGSC0003DMG400003383, PGSC0003DMG400040928, PGSC0003DMG400035350, PGSC0003DMG400006630, PGSC0003DMG400035677, PGSC0003DMG400028823, PGSC0003DMG400038105, PGSC0003DMG400007890, PGSC0003DMG400037889, PGSC0003DMG400017158, PGSC0003DMG400025134,
PGSC0003DMG400008311, PGSC0003DMG400044350, PGSC0003DMG400003305, PGSC0003DMG400024780, PGSC0003DMG400038816, PGSC0003DMG400046259, PGSC0003DMG400035965, PGSC0003DMG400042763, PGSC0003DMG400042777, PGSC0003DMG400039783, PGSC0003DMG400018723, PGSC0003DMG400043837, PGSC0003DMG400040188, PGSC0003DMG400041652, PGSC0003DMG400034312, PGSC0003DMG400007382, PGSC0003DMG400045535, PGSC0003DMG400009111, PGSC0003DMG400046956, PGSC0003DMG400039388, PGSC0003DMG401028319, PGSC0003DMG400046185, PGSC0003DMG400044939, PGSC0003DMG401028522, PGSC0003DMG400017749,
PGSC0003DMG400009765, PGSC0003DMG400043572, PGSC0003DMG400042534, PGSC0003DMG400009987, PGSC0003DMG400030411, PGSC0003DMG400019612, PGSC0003DMG400030655, PGSC0003DMG400036243, PGSC0003DMG400040300, PGSC0003DMG400044921, PGSC0003DMG400044676, PGSC0003DMG400042602, PGSC0003DMG400035809, PGSC0003DMG400046629, PGSC0003DMG400030477, PGSC0003DMG400042603, PGSC0003DMG400037140, PGSC0003DMG400013525, PGSC0003DMG400029333, PGSC0003DMG400025882, PGSC0003DMG400015735, GBSS, PGSC0003DMG400003751, PGSC0003DMG400035295, PGSC0003DMG400007793,
PGSC0003DMG400046571, PGSC0003DMG400040092, PGSC0003DMG400001550, PGSC0003DMG400003260, PGSC0003DMG400037347, PGSC0003DMG400044994, PGSC0003DMG400046417, PGSC0003DMG400026425, PGSC0003DMG400037906, PGSC0003DMG400016654, PGSC0003DMG400003425, PGSC0003DMG400047104, PGSC0003DMG400019747, PGSC0003DMG401006664, PGSC0003DMG400025916, PGSC0003DMG400015696, PGSC0003DMG400039033, PGSC0003DMG402018475, PGSC0003DMG400044560, PGSC0003DMG400006048, PGSC0003DMG400042926, PGSC0003DMG400038113, PGSC0003DMG400013692, PGSC0003DMG400016515, PGSC0003DMG400041505,
PGSC0003DMG402030235, PGSC0003DMG400028088, PGSC0003DMG400027428, PGSC0003DMG400005891, PGSC0003DMG400022547, PGSC0003DMG401000095, PGSC0003DMG400042449, PGSC0003DMG400017421, PGSC0003DMG402013921, PGSC0003DMG400044166, PGSC0003DMG400027764, PGSC0003DMG400022889, PGSC0003DMG402023851, PGSC0003DMG400046034, PGSC0003DMG400043351, PGSC0003DMG400039746, PGSC0003DMG400043458, PGSC0003DMG400044894, PGSC0003DMG400043638, PGSC0003DMG400005127, PGSC0003DMG400017152, PGSC0003DMG400000512, PGSC0003DMG400015372, PGSC0003DMG400046792, PGSC0003DMG400044786,
PGSC0003DMG400011902, PGSC0003DMG400038526, PGSC0003DMG400043745, PGSC0003DMG400035162, PGSC0003DMG400038532, PGSC0003DMG400005860, PGSC0003DMG400008585, PGSC0003DMG400027480, PGSC0003DMG400040974, PGSC0003DMG400034664, PGSC0003DMG400038656, PGSC0003DMG401004946, PGSC0003DMG400030093, PGSC0003DMG400045144, PGSC0003DMG402026149, PGSC0003DMG400044301, PGSC0003DMG400045571, PGSC0003DMG400045274, PGSC0003DMG400002127, PGSC0003DMG400004038, PGSC0003DMG400011980, PGSC0003DMG400027950, PGSC0003DMG400001365, PGSC0003DMG400016235, PGSC0003DMG400042332,
PGSC0003DMG400030803, PGSC0003DMG400025333, PGSC0003DMG400014145, PGSC0003DMG400018323, PGSC0003DMG402022350, PGSC0003DMG400044058, PGSC0003DMG400039195, PGSC0003DMG400026517, PGSC0003DMG400011962, PGSC0003DMG400028575, PGSC0003DMG400042503, PGSC0003DMG400004151, PGSC0003DMG400046074, PGSC0003DMG400031809, PGSC0003DMG400040175, PGSC0003DMG400024365, PGSC0003DMG400018656, PGSC0003DMG400029727, PGSC0003DMG400035041, PGSC0003DMG404012723, PGSC0003DMG400009656, PGSC0003DMG400036893, PGSC0003DMG400038089, PGSC0003DMG400041814, PGSC0003DMG403002701,
PGSC0003DMG400006739, PGSC0003DMG400029633, PGSC0003DMG400034454, PGSC0003DMG400004492, PGSC0003DMG400018396, PGSC0003DMG400043878, PGSC0003DMG400028580, PGSC0003DMG400038362, PGSC0003DMG400037122, PGSC0003DMG400006395, PGSC0003DMG400015685, PGSC0003DMG400044163, PGSC0003DMG400013614, PGSC0003DMG400030852, PGSC0003DMG400040134, PGSC0003DMG400015164, PGSC0003DMG400022940, PGSC0003DMG402006664, PGSC0003DMG400037685, PGSC0003DMG400023740, PGSC0003DMG400021782, PGSC0003DMG400035793, PGSC0003DMG400009824, PGSC0003DMG400008847, PGSC0003DMG402018708,
PGSC0003DMG400003551, PGSC0003DMG400028505, PGSC0003DMG400004058, PGSC0003DMG400041908, PGSC0003DMG400030261, PGSC0003DMG400008088, PGSC0003DMG400025990, PGSC0003DMG400022468, PGSC0003DMG400038992, PGSC0003DMG400042043, PGSC0003DMG400017974, PGSC0003DMG400035341, PGSC0003DMG400034647, PGSC0003DMG400008618, PGSC0003DMG400038748, PGSC0003DMG400003100, PGSC0003DMG400021818, PGSC0003DMG400020280, PGSC0003DMG400014930, PGSC0003DMG400027425, PGSC0003DMG400025247, PGSC0003DMG400039254, PGSC0003DMG400012809, PGSC0003DMG400040452, PGSC0003DMG400044204,
PGSC0003DMG400040003, PGSC0003DMG400036933, PGSC0003DMG400047080, PGSC0003DMG400028643, PGSC0003DMG400026778, PGSC0003DMG400038559, PGSC0003DMG400036245, PGSC0003DMG400013853, PGSC0003DMG400043499, PGSC0003DMG400043777, PGSC0003DMG400041593, PGSC0003DMG400012453, PGSC0003DMG400042830, PGSC0003DMG400013753, PGSC0003DMG400018138, PGSC0003DMG401014948, PGSC0003DMG400042373, PGSC0003DMG401005074, PGSC0003DMG400028378, PGSC0003DMG400023882, PGSC0003DMG400004935, PGSC0003DMG401007686, PGSC0003DMG400028405, PGSC0003DMG400037137, PGSC0003DMG400028258,
PGSC0003DMG400019900, PGSC0003DMG400013239, PGSC0003DMG400029553, PGSC0003DMG400036033, PGSC0003DMG400044268, PGSC0003DMG400036607, PGSC0003DMG402000895, PGSC0003DMG400035028, PGSC0003DMG400010018, PGSC0003DMG400018433, PGSC0003DMG400046656, PGSC0003DMG400045709, PGSC0003DMG400034589, PGSC0003DMG400038519, PGSC0003DMG400028493, PGSC0003DMG400040372, PGSC0003DMG400030373, PGSC0003DMG400011786, PGSC0003DMG400020401, PGSC0003DMG400034453, PGSC0003DMG400034970, PGSC0003DMG400022527, PGSC0003DMG400042379, PGSC0003DMG400044747, PGSC0003DMG400045015,
PGSC0003DMG400018525, PGSC0003DMG400017643, PGSC0003DMG400027024, PGSC0003DMG400046143, PGSC0003DMG400014184, PGSC0003DMG400040745, PGSC0003DMG400002840, PGSC0003DMG400023339, PGSC0003DMG400002539, PGSC0003DMG400016651, PGSC0003DMG402000056, PGSC0003DMG400038407, PGSC0003DMG400045032, PGSC0003DMG400039062, PGSC0003DMG400039976, PGSC0003DMG400035175, PGSC0003DMG400030413, PGSC0003DMG400000709, PGSC0003DMG400013071, PGSC0003DMG400005616, PGSC0003DMG400036978, PGSC0003DMG400021313, PGSC0003DMG400039987, PGSC0003DMG400039954, PGSC0003DMG400035202,
PGSC0003DMG400035407, PGSC0003DMG400009532, PGSC0003DMG400000545, PGSC0003DMG400027595, PGSC0003DMG400035011, PGSC0003DMG402003983, PGSC0003DMG400038375, PGSC0003DMG400035977, PGSC0003DMG400038838, PGSC0003DMG400038788, PGSC0003DMG400006150, PGSC0003DMG400029370, PGSC0003DMG400022488, PGSC0003DMG400006214, PGSC0003DMG400042752, PGSC0003DMG401023844, PGSC0003DMG400002493, PGSC0003DMG400039450, PGSC0003DMG400021226, PGSC0003DMG401013639, PGSC0003DMG400037054, PGSC0003DMG400012170, PGSC0003DMG400024465, PGSC0003DMG400002651, PGSC0003DMG400027381,
PGSC0003DMG400044884, PGSC0003DMG400023995, PGSC0003DMG400013098, PGSC0003DMG402012456, PGSC0003DMG400033075, PGSC0003DMG400004366, PGSC0003DMG400012634, PGSC0003DMG400045080, PGSC0003DMG400005425, PGSC0003DMG400001672, PGSC0003DMG400037291, PGSC0003DMG400038293, PGSC0003DMG400032277, PGSC0003DMG400036466, PGSC0003DMG400019667, PGSC0003DMG400028725, PGSC0003DMG400042258, PGSC0003DMG400041495, PGSC0003DMG400010166, PGSC0003DMG400037808, PGSC0003DMG400022299, PGSC0003DMG400038844, PGSC0003DMG400046924, PGSC0003DMG401009214, PGSC0003DMG400019286,
PGSC0003DMG400001428, PGSC0003DMG402007686, PGSC0003DMG400047312, PGSC0003DMG400009223, PGSC0003DMG400016374, PGSC0003DMG400014493, PGSC0003DMG400029450, PGSC0003DMG400022376, PGSC0003DMG400029771, PGSC0003DMG400040817, PGSC0003DMG400012328, PGSC0003DMG400045383, PGSC0003DMG400027591, PGSC0003DMG400015233, PGSC0003DMG400028397, PGSC0003DMG400045964, PGSC0003DMG400034632, PGSC0003DMG400043959, PGSC0003DMG402029997, PGSC0003DMG400036633, PGSC0003DMG400036676, PGSC0003DMG400036210, PGSC0003DMG400023521, PGSC0003DMG400020442, PGSC0003DMG400001887,
PGSC0003DMG400031834, PGSC0003DMG401024510, PGSC0003DMG400033039, PGSC0003DMG401001984, PGSC0003DMG400024208, PGSC0003DMG400047006, PGSC0003DMG400035382, PGSC0003DMG400042511, PGSC0003DMG400045616, PGSC0003DMG400022180, PGSC0003DMG400023801, PGSC0003DMG400014208, PGSC0003DMG400012402, PGSC0003DMG400038636, PGSC0003DMG400046977, PGSC0003DMG400023108, PGSC0003DMG400001157, PGSC0003DMG400022126, PGSC0003DMG400016308, PGSC0003DMG400037243, PGSC0003DMG401017555, PGSC0003DMG400024288, PGSC0003DMG400027154, PGSC0003DMG400021849, PGSC0003DMG400045065,
PGSC0003DMG400044792, PGSC0003DMG401020104, PGSC0003DMG400004178, PGSC0003DMG400041586, PGSC0003DMG400034776, PGSC0003DMG400000368, PGSC0003DMG400001613, PGSC0003DMG400042909, PGSC0003DMG400046382, PPS7, PGSC0003DMG400017105, PGSC0003DMG400034822, PGSC0003DMG400018269, PGSC0003DMG400043543, PGSC0003DMG400043477, PGSC0003DMG400018377, PGSC0003DMG400013132, PGSC0003DMG400035568, PGSC0003DMG400009680, PGSC0003DMG400029604, PGSC0003DMG400008284, PGSC0003DMG400009573, PGSC0003DMG400038276, PGSC0003DMG400041480, PGSC0003DMG400044868,
PGSC0003DMG400004985, PGSC0003DMG400017069, PGSC0003DMG401009815, PGSC0003DMG400020947, PGSC0003DMG400043694, PGSC0003DMG400045868, PGSC0003DMG400045946, PGSC0003DMG400025478, PGSC0003DMG400035536, PGSC0003DMG400037282, PGSC0003DMG400012422, PGSC0003DMG400040868, PGSC0003DMG400027803, PGSC0003DMG400027834, PGSC0003DMG400038574, PGSC0003DMG400006643, PGSC0003DMG400039427, PGSC0003DMG402022600, PGSC0003DMG400038383, PGSC0003DMG400047279, PGSC0003DMG400030901, PGSC0003DMG400029900, PGSC0003DMG400044291, PGSC0003DMG401026150, PGSC0003DMG400029607,
PGSC0003DMG400037261, PGSC0003DMG400013545, PGSC0003DMG400003365, PGSC0003DMG400025409, PGSC0003DMG400029261, PGSC0003DMG400023895, PGSC0003DMG400036610, PGSC0003DMG400016390, PGSC0003DMG400040360, PGSC0003DMG401023186, PGSC0003DMG400024776, PGSC0003DMG401021955, PGSC0003DMG400040494, PGSC0003DMG400035576, PGSC0003DMG400020318, PGSC0003DMG400020054, PGSC0003DMG400004417, PGSC0003DMG400045434, PGSC0003DMG402018740, PGSC0003DMG400037735, PGSC0003DMG400002278, PGSC0003DMG400001535, PGSC0003DMG400020488, PGSC0003DMG400026504, PGSC0003DMG400036863,
PGSC0003DMG400036193, PGSC0003DMG400002931, PGSC0003DMG400035904, PGSC0003DMG400040691, PGSC0003DMG400003264, PGSC0003DMG400035067, PGSC0003DMG400029950, PGSC0003DMG400042858, PGSC0003DMG400041318, PGSC0003DMG400026865, PGSC0003DMG400005685, PGSC0003DMG400035853, PGSC0003DMG400012857, PGSC0003DMG400019730, PGSC0003DMG400037352, PGSC0003DMG400046675, PGSC0003DMG400007979, PGSC0003DMG400003055, PGSC0003DMG400035050, PGSC0003DMG400014578, PGSC0003DMG400010817, PGSC0003DMG400016210, PGSC0003DMG400009072, PGSC0003DMG402025462, PGSC0003DMG400039424,
PGSC0003DMG400010065, PGSC0003DMG400005354, PGSC0003DMG400047311, PGSC0003DMG400025034, PGSC0003DMG400043455, PGSC0003DMG401005708, PGSC0003DMG400036419, PGSC0003DMG400043480, PGSC0003DMG400006224, PGSC0003DMG402028565, PGSC0003DMG400035529, PGSC0003DMG400043005, PGSC0003DMG400044961, PGSC0003DMG400029157, PGSC0003DMG400039858, PGSC0003DMG400030870, PGSC0003DMG400006032, PGSC0003DMG400010730, PGSC0003DMG401010686, PGSC0003DMG400040383, PGSC0003DMG400044601, PGSC0003DMG400013266, PGSC0003DMG400043277, PGSC0003DMG400006485, PGSC0003DMG400021991,
PGSC0003DMG400037314, PGSC0003DMG400017904, PGSC0003DMG400036482, PGSC0003DMG400039093, PGSC0003DMG400018949, PGSC0003DMG400045762, PGSC0003DMG400040038, PGSC0003DMG400021819, PGSC0003DMG400008829, PGSC0003DMG400002622, PGSC0003DMG402022455, PGSC0003DMG400042997, PGSC0003DMG400011169, PGSC0003DMG400042645, PGSC0003DMG400029760, PGSC0003DMG400041385, PGSC0003DMG400042980, PGSC0003DMG400030215, PGSC0003DMG400010854, PGSC0003DMG401013333, PGSC0003DMG400004653, PGSC0003DMG400041605, PGSC0003DMG400021443, PGSC0003DMG400016347, PGSC0003DMG400025299,
PGSC0003DMG400040905, PGSC0003DMG400018306, PGSC0003DMG400021828, PGSC0003DMG400024978, PGSC0003DMG400033683, PGSC0003DMG400020484, PGSC0003DMG400030701, PGSC0003DMG400006820, PGSC0003DMG400018287, PGSC0003DMG400023983, PGSC0003DMG400030357, PGSC0003DMG400046293, PGSC0003DMG400006998, PGSC0003DMG400012205, PGSC0003DMG400018788, PGSC0003DMG400046739, PGSC0003DMG400030720, PGSC0003DMG400036693, PGSC0003DMG400014567, PGSC0003DMG400030764, PGSC0003DMG400043329, PGSC0003DMG400001003, PGSC0003DMG400045056, PGSC0003DMG400033033, PGSC0003DMG400034905,
PGSC0003DMG402021841, PGSC0003DMG400012601, PGSC0003DMG400018307, PGSC0003DMG400001560, PGSC0003DMG400038715, PGSC0003DMG400045648, PGSC0003DMG400021720, PGSC0003DMG401029471, PGSC0003DMG400032200, PGSC0003DMG400040814, PGSC0003DMG400018987, PGSC0003DMG400041113, PGSC0003DMG400037715, PGSC0003DMG400045691, PGSC0003DMG400043302, PGSC0003DMG400000682, PGSC0003DMG400008634, PGSC0003DMG400042913, PGSC0003DMG400018527, PGSC0003DMG400036306, PGSC0003DMG400004912, PGSC0003DMG400042672, PGSC0003DMG400014583, PGSC0003DMG400043807, PGSC0003DMG400020541,
PGSC0003DMG400016268, PGSC0003DMG400019073, PGSC0003DMG400045228, PGSC0003DMG400035475, PGSC0003DMG400019767, RANGAP1, PGSC0003DMG400042143, PGSC0003DMG400015628, PGSC0003DMG400044007, PGSC0003DMG400045932, PGSC0003DMG400021568, PGSC0003DMG400046489, PGSC0003DMG400035532, PGSC0003DMG400044963, PGSC0003DMG401015686, PGSC0003DMG400038143, PGSC0003DMG400041578, PGSC0003DMG400046203, PGSC0003DMG400009245, PGSC0003DMG400035732, PGSC0003DMG400044789, PGSC0003DMG400021213, PGSC0003DMG400013543, PGSC0003DMG400005219, PGSC0003DMG400022465,
PGSC0003DMG400030067, PGSC0003DMG400042897, PGSC0003DMG400035451, PGSC0003DMG400025253, PGSC0003DMG400020259, PGSC0003DMG400013549, PGSC0003DMG400010021, PGSC0003DMG400044605, PGSC0003DMG400042110, PGSC0003DMG400019159, PGSC0003DMG400041006, PGSC0003DMG401020784, PGSC0003DMG400000677, PGSC0003DMG400040477, PGSC0003DMG400046820, PGSC0003DMG400005035, PGSC0003DMG400035510, PGSC0003DMG400043908, PGSC0003DMG400042842, PGSC0003DMG400008709, PGSC0003DMG402006676, PGSC0003DMG400038144, PGSC0003DMG402024742, PGSC0003DMG400000336, PGSC0003DMG400032550,
PGSC0003DMG400004788, PGSC0003DMG400028651, PGSC0003DMG402000524, PGSC0003DMG400043953, PGSC0003DMG400027809, PGSC0003DMG400024642, PGSC0003DMG400008168, PGSC0003DMG400023085, PGSC0003DMG400010058, PGSC0003DMG400035549, PGSC0003DMG400046915, PGSC0003DMG400012881, PGSC0003DMG400033885, PGSC0003DMG402017590, PGSC0003DMG400037974, PGSC0003DMG400045718, PGSC0003DMG400028185, PGSC0003DMG400003502, PGSC0003DMG400003007, PGSC0003DMG400035707, PGSC0003DMG400000298, PGSC0003DMG400044798, PGSC0003DMG400038119, PGSC0003DMG400020868, PGSC0003DMG400003287,
PGSC0003DMG400020476, PGSC0003DMG400043698, PGSC0003DMG400023911, PGSC0003DMG400031137, PGSC0003DMG400035898, PGSC0003DMG400038181, PGSC0003DMG400027178, PGSC0003DMG401004220, PGSC0003DMG400003309, PGSC0003DMG400041421, PGSC0003DMG400018375, PGSC0003DMG400045564, PGSC0003DMG400030037, PGSC0003DMG400029799, PGSC0003DMG400044400, PGSC0003DMG400003554, PGSC0003DMG400036737, PGSC0003DMG400037777, PGSC0003DMG402002925, PGSC0003DMG401013921, PGSC0003DMG400004288, PGSC0003DMG400030738, PGSC0003DMG400021962, PGSC0003DMG400035703, PGSC0003DMG400001436,
PGSC0003DMG400041143, PGSC0003DMG400010134, PGSC0003DMG400043627, PGSC0003DMG402011550, PGSC0003DMG400012894, PGSC0003DMG400015856, PGSC0003DMG400000951, PGSC0003DMG400002945, PGSC0003DMG400045592, PGSC0003DMG400034774, PGSC0003DMG400021388, PGSC0003DMG400039215, PGSC0003DMG400027475, PGSC0003DMG400030473, PGSC0003DMG400046687, PGSC0003DMG402011586, PGSC0003DMG400018570, PGSC0003DMG400020785, PGSC0003DMG400039189, PGSC0003DMG400036590, PGSC0003DMG400041253, PGSC0003DMG400042421, PGSC0003DMG400007416, PGSC0003DMG400006499, PGSC0003DMG400016191,
PGSC0003DMG400016420, PGSC0003DMG400003704, PGSC0003DMG400006659, PGSC0003DMG400034338, PGSC0003DMG400000729, PGSC0003DMG400013212, PGSC0003DMG400023260, PGSC0003DMG400044608, PGSC0003DMG400004511, PGSC0003DMG400024186, PGSC0003DMG400034869, PGSC0003DMG400008318, PGSC0003DMG400011909, PGSC0003DMG400043425, PGSC0003DMG400005895, PGSC0003DMG400013077, PGSC0003DMG400014662, PGSC0003DMG400029046, PGSC0003DMG400009276, PGSC0003DMG400020542, PGSC0003DMG400036868, PGSC0003DMG400037360, PGSC0003DMG400040018, PGSC0003DMG400046206, PGSC0003DMG400046682,
PGSC0003DMG400009420, PGSC0003DMG400000926, PGSC0003DMG400034547, PGSC0003DMG400039201, PGSC0003DMG400046088, PGSC0003DMG400047185, PGSC0003DMG400038614, PGSC0003DMG400014596, PGSC0003DMG400025746, PGSC0003DMG400004264, PGSC0003DMG402022142, PGSC0003DMG400036113, PGSC0003DMG400035217, PGSC0003DMG400040940, PGSC0003DMG400038327, PGSC0003DMG400002049, PGSC0003DMG400034413, PGSC0003DMG400028826, PGSC0003DMG400036766, PGSC0003DMG400040435, PGSC0003DMG400016523, PGSC0003DMG400035349, PGSC0003DMG400040409, PGSC0003DMG400020437, PGSC0003DMG400045486,
PGSC0003DMG400040213, PGSC0003DMG400015278, PGSC0003DMG400039581, PGSC0003DMG400000957, PGSC0003DMG400037689, PGSC0003DMG400047189, PGSC0003DMG400041349, PGSC0003DMG400002787, PGSC0003DMG400030422, PGSC0003DMG402004392, PGSC0003DMG400037925, PGSC0003DMG400043044, PGSC0003DMG400037722, PGSC0003DMG400017446, PGSC0003DMG400035982, PGSC0003DMG400020491, PGSC0003DMG400024711, PGSC0003DMG400002940, PGSC0003DMG400009390, PGSC0003DMG400019005, PGSC0003DMG400044249, PGSC0003DMG400047296, PGSC0003DMG400020778, PGSC0003DMG400046130, PGSC0003DMG400026335,
PGSC0003DMG400046480, PGSC0003DMG400014829, PGSC0003DMG402007414, PGSC0003DMG400027543, PGSC0003DMG400000647, PGSC0003DMG400021830, PGSC0003DMG400038615, PGSC0003DMG400021442, PGSC0003DMG400042436, PGSC0003DMG401015074, PGSC0003DMG400029169, PGSC0003DMG400000151, PGSC0003DMG402005999, PGSC0003DMG400028111, PGSC0003DMG400025173, PGSC0003DMG400044606, PGSC0003DMG400043110, PGSC0003DMG400018687, PGSC0003DMG400038860, PGSC0003DMG400001644, PGSC0003DMG400044877, PGSC0003DMG401002421, PGSC0003DMG400013598, PGSC0003DMG400004266, PGSC0003DMG400024676,
PGSC0003DMG400040314, PGSC0003DMG400025371, PGSC0003DMG400002315, PGSC0003DMG400047096, PGSC0003DMG400030993, PGSC0003DMG400016007, PGSC0003DMG400038061, PGSC0003DMG400013379, PGSC0003DMG400034784, PGSC0003DMG401023845, PGSC0003DMG400001949, PGSC0003DMG400043250, PGSC0003DMG400041493, PGSC0003DMG400010612, PGSC0003DMG402023844, PGSC0003DMG400035883, PGSC0003DMG400021083, PGSC0003DMG400022960, PGSC0003DMG400000840, PGSC0003DMG400003057, PGSC0003DMG400042170, PGSC0003DMG400008614, PGSC0003DMG400020241, PGSC0003DMG400022820, PGSC0003DMG400018359,
PGSC0003DMG402015259, PGSC0003DMG400023834, PGSC0003DMG400046614, PGSC0003DMG400035223, PGSC0003DMG400015113, PGSC0003DMG400015579, PGSC0003DMG400015798, PGSC0003DMG400036008, PGSC0003DMG401028370, PGSC0003DMG400042895, PGSC0003DMG400012385, PGSC0003DMG400038019, PGSC0003DMG400042846, PGSC0003DMG400014051, PGSC0003DMG400036192, PGSC0003DMG400024435, PGSC0003DMG400040034, PGSC0003DMG400030095, PGSC0003DMG400027763, PGSC0003DMG400028946, PGSC0003DMG400026910, PGSC0003DMG400035765, PGSC0003DMG400047271, PGSC0003DMG400038471, PGSC0003DMG400045926,
PGSC0003DMG400041694, PGSC0003DMG400012853, PGSC0003DMG400022049, PGSC0003DMG400039234, PGSC0003DMG400001449, PGSC0003DMG400045566, PGSC0003DMG400034385, PGSC0003DMG400040184, PGSC0003DMG405012723, PGSC0003DMG400042337, PGSC0003DMG402025107, PGSC0003DMG400013507, PGSC0003DMG400009002, PGSC0003DMG400014561, PGSC0003DMG400041566, PGSC0003DMG400026181, PGSC0003DMG400022459, PGSC0003DMG400035195, PGSC0003DMG400045005, PGSC0003DMG400037539, PGSC0003DMG400046648, PGSC0003DMG400029742, PGSC0003DMG400031108, PGSC0003DMG400005807, PGSC0003DMG400017570,
PGSC0003DMG400039350, PGSC0003DMG400043151, PGSC0003DMG400030593
